PlantSEED subsystem: Histidine Biosynthesis

Organism: Medicago truncatula. PlantSEED functional roles with their genes and reactions; genes were assigned by protein similarity to curated Arabidopsis enzymes.

Histidinol-phosphate aminotransferase (EC 2.6.1.9)
  genes: Medtr6g033540.1, Medtr6g033600.1
  2-Oxoglutarate + L-histidinol-phosphate <=> L-Glutamate + imidazole acetol-phosphate
  2-Oxoglutarate + L-Tyrosine <=> L-Glutamate + p-hydroxyphenylpyruvate
ATP phosphoribosyltransferase (EC 2.4.2.17)
  genes: Medtr2g006040.1, Medtr4g130680.1
  ATP + H+ + PRPP => PPi + Phosphoribosyl-ATP
Phosphoribosyl-ATP pyrophosphatase (EC 3.6.1.31)
  genes: Medtr7g084480.1
  H2O + Phosphoribosyl-ATP => PPi + 2 H+ + Phosphoribosyl-AMP
Phosphoribosyl-AMP cyclohydrolase (EC 3.5.4.19)
  genes: Medtr7g084480.1
  H2O + Phosphoribosyl-AMP <=> phosphoribosylformiminoaicar-phosphate
Phosphoribosylformimino-5-aminoimidazole carboxamide ribotide isomerase (EC 5.3.1.16)
  genes: Medtr2g015010.1
  phosphoribosylformiminoaicar-phosphate <=> phosphoribulosylformimino-AICAR-phosphate
Imidazole glycerol phosphate synthase amidotransferase subunit (EC 2.4.2.-)
  genes: Medtr3g052850.1
  L-Glutamine + phosphoribulosylformimino-AICAR-phosphate => L-Glutamate + D-erythro-imidazol-glycerol-phosphate + AICAR
Imidazole glycerol phosphate synthase cyclase subunit (EC 4.1.3.-)
  genes: Medtr3g052850.1
  L-Glutamine + phosphoribulosylformimino-AICAR-phosphate => L-Glutamate + D-erythro-imidazol-glycerol-phosphate + AICAR
Imidazoleglycerol-phosphate dehydratase (EC 4.2.1.19)
  genes: Medtr1g103820.1
  D-erythro-imidazol-glycerol-phosphate => H2O + imidazole acetol-phosphate
Adenylosuccinate synthetase (EC 6.3.4.4)
  genes: Medtr7g092260.1
  GTP + L-Aspartate + IMP <=> Phosphate + GDP + 2 H+ + Adenylosuccinate
Histidinol-phosphatase [alternative form] (EC 3.1.3.15)
  genes: Medtr3g117220.2
  H2O + H+ + L-histidinol-phosphate => Phosphate + L-Histidinol
Histidinol dehydrogenase (EC 1.1.1.23)
  genes: Medtr2g030520.1
  H2O + NAD + L-Histidinal => NADH + 3 H+ + L-Histidine
  NAD + L-Histidinol <=> NADH + 3 H+ + L-Histidinal

Class: Amino acids; Energy

MetaCyc pathways covered: L-histidine biosynthesis